# RNA processing > RNA homeostasis > Exosome complex > associated co-factor activities > SUPERKILLER (SKI) regulation complex > component SKI8/VIP3

Organism: Solanum lycopersicum
Source: MapMan bin assignment (MapMan store resource 539)

Genes assigned to this bin (2):
- LOC101246693 (WD repeat-containing protein)
- LOC101260155 (WD repeat-containing protein VIP3)

Identifier: 16.4.2.2.6.3
Parent bin: RNA processing > RNA homeostasis > Exosome complex > associated co-factor activities > SUPERKILLER (SKI) regulation complex
